A KEGG organism pathway
Organism: Mixta theicola (Prokaryotes > Bacteria > Enterobacteria > Mixta)
Derived from the reference map by orthology, which does not show that the pathway is active here.

[Genes]
- rppH (C7M52_00269): RNA pyrophosphohydrolase [K08311; EC 3.6.1.-]
- rne_1 (C7M52_01873): Ribonuclease E [K08300; EC 3.1.26.12]
- rhlB (C7M52_03778): ATP-dependent RNA helicase RhlB [K03732; EC 5.6.2.7]
- eno (C7M52_00315): Enolase [K01689; EC 4.2.1.11]
- pnp (C7M52_02968): Polyribonucleotide nucleotidyltransferase [K00962; EC 2.7.7.8]
- rhlE (C7M52_02111): ATP-dependent RNA helicase RhlE [K11927; EC 5.6.2.7]
- rnr (C7M52_04043): Ribonuclease R [K12573; EC 3.1.13.1]
- deaD (C7M52_02966): ATP-dependent RNA helicase DeaD [K05592; EC 5.6.2.7]
- recQ (C7M52_03814): ATP-dependent DNA helicase RecQ [K03654; EC 5.6.2.4]
- rho (C7M52_03780): Transcription termination factor Rho [K03628]
- pfkA (C7M52_03714): ATP-dependent 6-phosphofructokinase isozyme 1 [K00850; EC 2.7.1.11]
- dnaK_2 (C7M52_02743): Chaperone protein DnaK [K04043]
- groL (C7M52_03995): 60 kDa chaperonin [K04077; EC 5.6.1.7]
- hfq (C7M52_04036): RNA-binding protein Hfq [K03666]
- ppk (C7M52_00530): Polyphosphate kinase [K00937; EC 2.7.4.1]
- pcnB (C7M52_02614): Poly(A) polymerase I [K00970; EC 2.7.7.19]

This pathway is RNA degradation - Mixta theicola.
KEGG pathway mthi03018
Class: Genetic Information Processing > Folding, sorting and degradation

The correct processing, quality control and turnover of cellular RNA molecules are critical to many aspects in the expression of genetic information. In eukaryotes, two major pathways of mRNA decay exist and both pathways are initiated by poly(A) shortening of the mRNA. In the 5' to 3' pathway, this is followed by decapping which then permits the 5' to 3' exonucleolytic degradation of transcripts. In the 3' to 5' pathway, the exosome, a large multisubunit complex, plays a key role. The exosome exists in archaeal cells, too. In bacteria, endoribonuclease E, a key enzyme involved in RNA decay and processing, organizes a protein complex called degradosome. RNase E or R interacts with the phosphate-dependent exoribonuclease polynucleotide phosphorylase, DEAD-box helicases, and additional factors in the RNA-degrading complex.
